138300.6 (emmamglass/ProbioticsAndWomensHealth): Glycerophospholipid metabolism
Organism: Kytococcus schroeteri
17 reactions and 19 genes.
The model file names no subsystems; reactions are grouped by the subsystem or pathway that their identifiers have in BiGG, VMH, KEGG or MetaCyc, so a group may be only a fragment of its pathway.
Identifiers like xph:XppCFBP6546_13635 are KEGG genes, often of other species, which seem to stand in for this genome's matching genes.

- 2 Phosphatidylglycerol <-> Cardiolipin + Glycerol in the cytosol. cardiolipin synthase (EC 2.7.8.-), encoded by xph:XppCFBP6546_13635 or kse:Ksed_07550 or caba:SBC2_45820.
- ps_BS + H+ <-> Phosphatidylethanolamine + CO2 in the cytosol. Phsophatidyl-L-serine carboxy-lyase (EC 4.1.1.65), encoded by lbi:LEPBI_I2554 or lbl:LBL_1850 or lst:LSS_02669 or lbj:LBJ_1632.
- H2O + Phosphatidylethanolamine <-> H+ + Aminoethanol + 1,2-diacyl-sn-glycerol 3-phosphate in the cytosol. Phosphatidylethanolamine phosphatidohydrolase (EC 3.1.4.4), encoded by fsi:Flexsi_0525.
- CTP + 1,2-diacyl-sn-glycerol 3-phosphate <-> CDP-diacylglycerol + PPi in the cytosol. CTP:phosphatidate cytidyltransferase (EC 2.7.7.41), encoded by kse:Ksed_11230.
- Glycerol-3-phosphate + CDP-diacylglycerol <-> Phosphatidylglycerophosphate + CMP + H+ in the cytosol. CDPdiacylglycerol:sn-glycerol-3-phosphate 3-phosphatidyltransferase (EC 2.7.8.5), encoded by kse:Ksed_15400 or hru:Halru_2656 or kse:Ksed_17990.
- Lecithin + H2O <-> H+ + Choline + 1,2-diacyl-sn-glycerol 3-phosphate in the cytosol. Phosphatidylcholine phosphatidohydrolase (EC 3.1.4.4), encoded by fsi:Flexsi_0525.
- L-1-Lysophosphatidylethanolamine + H2O <-> Carboxylic acid + H+ + Glycerophosphoethanolamine in the cytosol. L-2-Lysophosphatidylethanolamine aldehydohydrolase (EC 3.1.1.5), encoded by magq:MGMAQ_0930.
- L-2-Lysophosphatidylethanolamine + H2O <-> Carboxylic acid + H+ + Glycerophosphoethanolamine in the cytosol. 1-Acyl-sn-glycero-3-phosphoethanolamine aldehydohydrolase (EC 3.1.1.5), encoded by magq:MGMAQ_0930.
- 2-Lysolecithin + H2O <-> Carboxylic acid + H+ + Glycerophosphocholine in the cytosol. 2-Lysophosphatidylcholine Acylhydrolase (EC 3.1.1.5), encoded by magq:MGMAQ_0930.
- Glycerophosphocholine + H2O -> Choline + H+ + Glycerol-3-phosphate in the cytosol. Sn-Glycero-3-Phosphocholine Glycerophosphohydrolase (EC 3.1.4.2, 3.1.4.46), encoded by kse:Ksed_12050 or kse:Ksed_15710.
- NAD + Glycerol-3-phosphate <-> Glycerone-phosphate + NADH + H+ in the cytosol. 1.1.1.8-RXN (EC 1.1.1.94), encoded by kse:Ksed_10760.
- NADP + Glycerol-3-phosphate <-> NADPH + H+ + Glycerone-phosphate in the cytosol. Glycerol-3-Phosphate Dehydrogenase (Nad(P)+)-(Nadp) (EC 1.1.1.94), encoded by kse:Ksed_10760.
- FAD + Glycerol-3-phosphate <-> Glycerone-phosphate + FADH2 in the cytosol. RXN-6841 (EC 1.1.5.3, 1.1.99.5), encoded by acx:Achr_4250.
- 3-Lysolecithin + H2O <-> H+ + Glycerophosphocholine + Fatty acid in the cytosol. 2-Acyl-sn-glycero-3-phosphocholine acylhydrolase (EC 3.1.1.5), encoded by magq:MGMAQ_0930.
- Glycerophosphoethanolamine + H2O -> Glycerol-3-phosphate + Aminoethanol + H+ in the cytosol. Glycerophosphodiester phosphodiesterase (Glycerophosphoethanolamine) (EC 3.1.4.2, 3.1.4.46), encoded by kse:Ksed_12050 or kse:Ksed_15710.
- sn-3-O-(Geranylgeranyl)glycerol 1-phosphate + Geranylgeranyl diphosphate -> 2,3-Bis-O-(geranylgeranyl)glycerol 1-phosphate + PPi + H+ in the cytosol. Geranylgeranyl Diphosphate:Sn-3-O-(Geranylgeranyl)Glycerol 1-Phosphate Geranylgeranyltransferase (EC 2.5.1.42), encoded by hlr:HALLA_10005.
- DGHS + 3 S-Adenosyl-L-methionine <-> DGTS + 3 S-Adenosyl-homocysteine + 3 H+ in the cytosol. S-adenosylmethionine:diacylglycerylhomoserine N-methyltransferase (diacylglyceryl-N,N,N-trimethylhomoserine-forming), encoded by nov:TQ38_011310.

Genes: kse:Ksed_12050, kse:Ksed_15710, xph:XppCFBP6546_13635, kse:Ksed_07550, caba:SBC2_45820, kse:Ksed_11230, kse:Ksed_10760, lbi:LEPBI_I2554, lbl:LBL_1850, lst:LSS_02669, lbj:LBJ_1632, kse:Ksed_15400, hru:Halru_2656, kse:Ksed_17990, magq:MGMAQ_0930, hlr:HALLA_10005, nov:TQ38_011310, fsi:Flexsi_0525, acx:Achr_4250